Protein homeostasis
Oryza brachyantha, MapMan bin assignment (PLAZA 5.0)

Identifier: 19
Child terms with annotated genes: Protein homeostasis > protein quality control (106); Protein homeostasis > ubiquitin-proteasome system (557); Protein homeostasis > autophagy (48); Protein homeostasis > proteolysis (353); Protein homeostasis > protein repair (2)

Protein homeostasis > protein quality control (106):
LOC102699961 LOC102700177 LOC102700954 LOC102701315 LOC102701521 LOC102701680 LOC102702507 LOC102702617 LOC102702827 LOC102703666 LOC102704128 LOC102704609 LOC102704998 LOC102705138 LOC102705634 LOC102706075 LOC102706223 LOC102706270 LOC102706476 LOC102707031 LOC102707302 LOC102707311 LOC102707318 LOC102707616 LOC102708151
LOC102708548 LOC102709114 LOC102710036 LOC102710412 LOC102710829 LOC102710938 LOC102711021 LOC102711098 LOC102712082 LOC102712159 LOC102712444 LOC102713161 LOC102713254 LOC102714409 LOC102714515 LOC102715025 LOC102715283 LOC102715418 LOC102715635 LOC102715650 LOC102715812 LOC102715979 LOC102716097 LOC102716725 LOC102716954
LOC102717110 LOC102717284 LOC102718146 LOC102719115 LOC102719454 LOC102719569 LOC102719825 LOC102719842 LOC102719886 LOC102719971 LOC102721374 LOC102721552 LOC102721757 LOC102723063 OB01G15410 OB01G41590 OB01G45440 OB01G49000 OB02G31090 OB02G37040 OB02G40120 OB02G41660 OB02G41760 OB02G43070 OB03G10780
OB03G19060 OB03G21950 OB03G22240 OB03G22450 OB03G23580 OB03G27870 OB03G28770 OB03G35680 OB03G46940 OB04G18430 OB04G32540 OB05G11940 OB05G19340 OB05G26830 OB05G29370 OB05G33260 OB06G11540 OB06G32560 OB06G35350 OB07G16440 OB08G19810 OB08G25870 OB08G26460 OB08G26470 OB08G26480
OB08G27440 OB08G27730 OB08G29290 OB09G12410 OB09G23540 OB10G26050

Protein homeostasis > ubiquitin-proteasome system (557):
LOC102699338, LOC102699354, LOC102699380, LOC102699454, LOC102699654, LOC102699659, LOC102699691, LOC102699812, LOC102699839, LOC102700037, LOC102700132, LOC102700135, LOC102700152, LOC102700431, LOC102700445, LOC102700456, LOC102700464, LOC102700508, LOC102700681, LOC102700912, LOC102700939, LOC102701000, LOC102701006, LOC102701007, LOC102701076,
LOC102701102, LOC102701238, LOC102701264, LOC102701489, LOC102701632, LOC102701646, LOC102701772, LOC102701785, LOC102701929, LOC102702008, LOC102702170, LOC102702175, LOC102702308, LOC102702322, LOC102702351, LOC102702418, LOC102702443, LOC102702577, LOC102702790, LOC102702794, LOC102702831, LOC102702906, LOC102702921, LOC102702931, LOC102702973,
LOC102703008, LOC102703059, LOC102703196, LOC102703213, LOC102703222, LOC102703249, LOC102703258, LOC102703574, LOC102703738, LOC102703832, LOC102703842, LOC102703847, LOC102703885, LOC102703999, LOC102704107, LOC102704385, LOC102704395, LOC102704414, LOC102704426, LOC102704452, LOC102704461, LOC102704491, LOC102704502, LOC102704542, LOC102704606,
LOC102704607, LOC102704733, LOC102704850, LOC102704860, LOC102704893, LOC102705074, LOC102705083, LOC102705141, LOC102705219, LOC102705310, LOC102705344, LOC102705365, LOC102705417, LOC102705423, LOC102705427, LOC102705430, LOC102705470, LOC102705599, LOC102705656, LOC102705692, LOC102705697, LOC102705800, LOC102706050, LOC102706131, LOC102706279,
LOC102706399, LOC102706442, LOC102706481, LOC102706534, LOC102706750, LOC102706754, LOC102706834, LOC102706977, LOC102707012, LOC102707023, LOC102707024, LOC102707178, LOC102707188, LOC102707420, LOC102707436, LOC102707510, LOC102707552, LOC102707584, LOC102707703, LOC102707752, LOC102707838, LOC102707891, LOC102707906, LOC102707930, LOC102707979,
LOC102707990, LOC102708004, LOC102708163, LOC102708249, LOC102708406, LOC102708493, LOC102708616, LOC102708744, LOC102708872, LOC102708924, LOC102708988, LOC102709255, LOC102709349, LOC102709375, LOC102709590, LOC102709697, LOC102709765, LOC102709835, LOC102709836, LOC102709842, LOC102709918, LOC102710014, LOC102710078, LOC102710103, LOC102710150,
LOC102710407, LOC102710434, LOC102710539, LOC102710597, LOC102710680, LOC102710944, LOC102711060, LOC102711074, LOC102711127, LOC102711268, LOC102711293, LOC102711307, LOC102711423, LOC102711516, LOC102711591, LOC102711709, LOC102711775, LOC102711879, LOC102711901, LOC102711929, LOC102711955, LOC102712063, LOC102712074, LOC102712115, LOC102712178,
LOC102712436, LOC102712488, LOC102712681, LOC102712693, LOC102712785, LOC102712788, LOC102712865, LOC102712869, LOC102712903, LOC102712904, LOC102712916, LOC102712940, LOC102713080, LOC102713109, LOC102713190, LOC102713253, LOC102713354, LOC102713450, LOC102713465, LOC102713505, LOC102713518, LOC102713590, LOC102713633, LOC102713654, LOC102713812,
LOC102713886, LOC102713894, LOC102713970, LOC102714024, LOC102714068, LOC102714102, LOC102714224, LOC102714421, LOC102714543, LOC102714556, LOC102714571, LOC102714576, LOC102714578, LOC102714594, LOC102714616, LOC102714627, LOC102714704, LOC102714901, LOC102714980, LOC102714981, LOC102715012, LOC102715043, LOC102715070, LOC102715154, LOC102715232,
LOC102715234, LOC102715240, LOC102715486, LOC102715540, LOC102715559, LOC102715733, LOC102715742, LOC102715766, LOC102715802, LOC102715829, LOC102715832, LOC102715902, LOC102715968, LOC102715975, LOC102715978, LOC102716008, LOC102716036, LOC102716243, LOC102716262, LOC102716267, LOC102716272, LOC102716314, LOC102716353, LOC102716433, LOC102716494,
LOC102716512, LOC102716520, LOC102716709, LOC102716741, LOC102716752, LOC102716756, LOC102716758, LOC102716768, LOC102716869, LOC102716881, LOC102716990, LOC102716998, LOC102717077, LOC102717102, LOC102717229, LOC102717235, LOC102717404, LOC102717407, LOC102717412, LOC102717431, LOC102717543, LOC102717606, LOC102717854, LOC102718100, LOC102718183,
LOC102718267, LOC102718276, LOC102718380, LOC102718481, LOC102718541, LOC102718638, LOC102718641, LOC102718663, LOC102718667, LOC102718808, LOC102719075, LOC102719120, LOC102719121, LOC102719132, LOC102719150, LOC102719175, LOC102719213, LOC102719223, LOC102719289, LOC102719308, LOC102719386, LOC102719696, LOC102719824, LOC102719863, LOC102719894,
LOC102719898, LOC102720053, LOC102720117, LOC102720147, LOC102720161, LOC102720181, LOC102720208, LOC102720284, LOC102720320, LOC102720504, LOC102720615, LOC102720653, LOC102720672, LOC102720795, LOC102720803, LOC102720960, LOC102721087, LOC102721095, LOC102721100, LOC102721158, LOC102721233, LOC102721248, LOC102721446, LOC102721501, LOC102721522,
LOC102721881, LOC102722022, LOC102722081, LOC102722127, LOC102722138, LOC102722185, LOC102722196, LOC102722243, LOC102722315, LOC102722402, LOC102722486, LOC102722521, LOC102722534, LOC102722578, LOC102722717, LOC102722883, LOC102722896, LOC102722902, LOC102723034, LOC102723062, LOC107303425, LOC107303706, OB0071G10090, OB0098G10020, OB0102G10020,
OB01G12880, OB01G15510, OB01G17200, OB01G17210, OB01G20910, OB01G23930, OB01G24740, OB01G25350, OB01G25580, OB01G25880, OB01G27070, OB01G27080, OB01G34350, OB01G34450, OB01G38410, OB01G39130, OB01G41060, OB01G41320, OB01G41720, OB01G43030, OB01G44350, OB01G45490, OB01G48930, OB01G49860, OB01G52940,
OB01G54460, OB01G54700, OB02G10190, OB02G11410, OB02G14040, OB02G15610, OB02G16960, OB02G18270, OB02G19240, OB02G20080, OB02G24970, OB02G28370, OB02G28840, OB02G28850, OB02G32840, OB02G35050, OB02G35760, OB02G35800, OB02G38410, OB02G38660, OB02G39220, OB02G39600, OB02G40190, OB02G41860, OB02G42250,
OB02G43660, OB02G45350, OB03G11270, OB03G12480, OB03G15780, OB03G16480, OB03G18010, OB03G19860, OB03G20350, OB03G21410, OB03G21880, OB03G22380, OB03G25260, OB03G28250, OB03G30180, OB03G34510, OB03G34640, OB03G35800, OB03G36890, OB03G43880, OB04G19110, OB04G19160, OB04G21470, OB04G22570, OB04G23680,
OB04G24180, OB04G24310, OB04G25160, OB04G30390, OB04G30560, OB04G33010, OB04G34340, OB04G36330, OB04G37130, OB04G37280, OB05G10410, OB05G10720, OB05G11670, OB05G12730, OB05G13840, OB05G13900, OB05G14160, OB05G16390, OB05G17380, OB05G23440, OB05G25020, OB05G27060, OB05G27390, OB05G28540, OB05G29910,
OB05G29920, OB05G31340, OB05G33330, OB05G34000, OB05G35430, OB05G35730, OB06G10110, OB06G10660, OB06G11510, OB06G11690, OB06G14060, OB06G15040, OB06G18000, OB06G19830, OB06G22780, OB06G24330, OB06G24370, OB06G25190, OB06G29040, OB06G29950, OB06G30840, OB06G31690, OB06G32010, OB06G32660, OB06G33560,
OB06G35560, OB07G12790, OB07G19620, OB07G19690, OB07G20230, OB07G20500, OB07G21310, OB07G25460, OB07G28380, OB07G30000, OB07G30430, OB07G30440, OB07G30570, OB08G10360, OB08G11160, OB08G14480, OB08G16640, OB08G17870, OB08G22130, OB08G23920, OB08G24070, OB08G24170, OB08G24840, OB08G25290, OB08G26420,
OB08G28010, OB08G28020, OB08G28030, OB08G28040, OB08G28680, OB08G29500, OB08G29540, OB08G29630, OB08G29650, OB09G10360, OB09G12550, OB09G13580, OB09G17090, OB09G17980, OB09G19740, OB09G19970, OB09G21010, OB09G22880, OB09G23010, OB09G24210, OB09G24380, OB09G24690, OB09G24730, OB09G26030, OB09G26040,
OB09G26540, OB10G11010, OB10G11020, OB10G11460, OB10G14020, OB10G18550, OB10G19780, OB10G21870, OB10G22450, OB10G24380, OB10G24560, Ob11g0082C11_17, OB11G10060, OB11G10370, OB11G12260, OB11G24540, OB11G25650, OB12G10230, OB12G10440, OB12G10730, OB12G11180, OB12G12970, OB12G17660, OB12G18860, OB12G22240,
OB12G23180, OB12G24690, OB12G24980, OB12G25380, OB12G25440, OB12G26030, OB12G26120

Protein homeostasis > autophagy (48):
- LOC102700525 (autophagy-related protein 18h-like)
- LOC102701107 (autophagy-related protein 9-like)
- LOC102701366 (autophagy-related protein 8A)
- LOC102701979 (ATG8-interacting protein 1-like)
- LOC102703070 (autophagy-related protein 13b-like)
- LOC102703400 (autophagy-related protein 18d-like)
- LOC102704495 (autophagy-related protein 18b)
- LOC102705402 (autophagy-related protein 8D-like)
- LOC102705988 (serine/threonine-protein kinase ATG1c-like)
- LOC102707289 (autophagy-related protein 9-like)
- LOC102708417 (serine/threonine-protein kinase VPS15)
- LOC102709689 (beclin-1-like protein)
- LOC102709701 (ubiquitin-like modifier-activating enzyme atg7)
- LOC102709952 (plant UBX domain-containing protein 8-like)
- LOC102711073 (ubiquitin-like protein ATG12)
- LOC102711258 (phosphatidylinositol 3-kinase, root isoform)
- LOC102711424 (autophagy-related protein 8B)
- LOC102712739 (ATG8-interacting protein 1)
- LOC102712796 (autophagy-related protein 16)
- LOC102712951 (autophagy-related protein 101-like)
- LOC102713655 (autophagy-related protein 8C)
- LOC102714519 (TNF receptor-associated factor homolog 1a-like)
- LOC102715298 (ATG8-interacting protein 1-like)
- LOC102715510 (plant UBX domain-containing protein 8)
- LOC102715946 (autophagy-related protein 2)
- LOC102716581 (beclin-1-like protein)
- LOC102717507 (serine/threonine-protein kinase ATG1a)
- LOC102717748 (TNF receptor-associated factor homolog 1b-like)
- LOC102719708 (autophagy-related protein 3)
- LOC102721613 (autophagy-related protein 18a)
- LOC102722398 (TNF receptor-associated factor homolog 1b-like)
- LOC102723044 (protein JOKA2)
- LOC107305507 (autophagy-related protein 18d-like)
- OB0082G10090
- OB01G42330
- OB02G11150
- OB02G15350
- OB02G30000
- OB02G33140
- OB03G23830
- OB04G27140
- OB04G36070
- OB04G36930
- OB05G28560
- OB06G35240
- OB07G28460
- OB07G31230
- OB12G20870

Protein homeostasis > proteolysis (353):
LOC102699386, LOC102699734, LOC102699749, LOC102699813, LOC102699903, LOC102700025, LOC102700101, LOC102700359, LOC102700390, LOC102700675, LOC102700785, LOC102701172, LOC102701177, LOC102701235, LOC102701267, LOC102701483, LOC102701556, LOC102701607, LOC102701684, LOC102701774, LOC102702060, LOC102702127, LOC102702467, LOC102702637, LOC102702777,
LOC102703134, LOC102703187, LOC102703347, LOC102703487, LOC102703618, LOC102703770, LOC102703934, LOC102704227, LOC102704592, LOC102704596, LOC102704649, LOC102704881, LOC102705004, LOC102705232, LOC102705354, LOC102705375, LOC102705463, LOC102705976, LOC102706418, LOC102706486, LOC102706518, LOC102706852, LOC102707044, LOC102707336, LOC102707351,
LOC102707575, LOC102707694, LOC102707934, LOC102708289, LOC102708642, LOC102708784, LOC102709042, LOC102709233, LOC102709556, LOC102709753, LOC102709781, LOC102709866, LOC102710013, LOC102710204, LOC102710231, LOC102710396, LOC102710495, LOC102710559, LOC102710581, LOC102710707, LOC102710814, LOC102710946, LOC102711339, LOC102711352, LOC102711570,
LOC102711578, LOC102711694, LOC102711738, LOC102711785, LOC102711839, LOC102711905, LOC102712121, LOC102712150, LOC102712292, LOC102712364, LOC102712402, LOC102712428, LOC102712550, LOC102712554, LOC102712669, LOC102712811, LOC102713154, LOC102713600, LOC102713677, LOC102713728, LOC102713959, LOC102714435, LOC102714510, LOC102714840, LOC102714955,
LOC102714995, LOC102715066, LOC102715221, LOC102715291, LOC102715471, LOC102715524, LOC102715530, LOC102715651, LOC102715673, LOC102715730, LOC102715843, LOC102715857, LOC102715924, LOC102715956, LOC102716011, LOC102716527, LOC102716660, LOC102716742, LOC102716748, LOC102717674, LOC102717743, LOC102717808, LOC102717847, LOC102717940, LOC102718027,
LOC102718058, LOC102718112, LOC102718240, LOC102718343, LOC102718428, LOC102718680, LOC102718827, LOC102718861, LOC102718877, LOC102719177, LOC102719209, LOC102719237, LOC102719520, LOC102719555, LOC102719909, LOC102720043, LOC102720094, LOC102720151, LOC102720181, LOC102720355, LOC102720362, LOC102720467, LOC102720883, LOC102720888, LOC102721724,
LOC102721983, LOC102722025, LOC102722035, LOC102722119, LOC102722125, LOC102722167, LOC102722340, LOC102722379, LOC102722579, LOC102722677, LOC102723085, LOC107304608, OB0071G10120, OB0071G10130, OB0071G10140, OB0082G10030, OB0097G10120, OB0121G10010, OB01G11470, OB01G11700, OB01G13230, OB01G13710, OB01G20750, OB01G21670, OB01G21890,
OB01G23680, OB01G29280, OB01G29320, OB01G29990, OB01G31750, OB01G32080, OB01G35680, OB01G38070, OB01G39290, OB01G39300, OB01G39430, OB01G39460, OB01G40790, OB01G41810, OB01G45660, OB01G45750, OB01G47320, OB01G52300, OB01G52310, OB01G52380, OB01G52390, OB01G52450, OB01G52460, OB01G52470, OB0298G10010,
OB02G11820, OB02G15280, OB02G17890, OB02G21170, OB02G21210, OB02G21570, OB02G22380, OB02G26500, OB02G28120, OB02G28510, OB02G32500, OB02G33310, OB02G33690, OB02G37620, OB02G38620, OB02G40930, OB02G42560, OB02G42580, OB02G43660, OB02G45150, OB03G10140, OB03G13380, OB03G16830, OB03G18280, OB03G20330,
OB03G22270, OB03G24500, OB03G25110, OB03G26670, OB03G27450, OB03G28940, OB03G28950, OB03G28960, OB03G29370, OB03G30140, OB03G34000, OB03G35560, OB03G40000, OB03G40030, OB03G40040, OB03G40060, OB03G41460, OB03G43780, OB03G47290, OB04G13330, OB04G15860, OB04G16070, OB04G16090, OB04G16120, OB04G16140,
OB04G18600, OB04G21440, OB04G21450, OB04G22090, OB04G26330, OB04G26380, OB04G26990, OB04G27090, OB04G27390, OB04G29350, OB04G31760, OB04G37180, OB05G10660, OB05G10690, OB05G10710, OB05G13110, OB05G13820, OB05G18100, OB05G19030, OB05G19070, OB05G19080, OB05G22720, OB05G23800, OB05G24170, OB05G25620,
OB05G26750, OB05G29740, OB05G31420, OB05G32910, OB05G34750, OB05G35340, OB05G35700, OB06G13940, OB06G16330, OB06G18030, OB06G18330, OB06G19470, OB06G20760, OB06G20800, OB06G20810, OB06G20820, OB06G20850, OB06G21310, OB06G28620, OB06G35460, OB06G35700, OB07G16550, OB07G16560, OB07G16570, OB07G21660,
OB07G22850, OB07G22860, OB07G22890, OB07G22900, OB07G26370, OB07G30190, OB07G32560, OB07G32570, OB08G16300, OB08G17800, OB08G23630, OB08G24820, OB08G30640, OB09G14820, OB09G17380, OB09G17440, OB09G18290, OB09G18880, OB09G23610, OB09G24700, OB09G25820, OB10G10080, OB10G10110, OB10G16380, OB10G19100,
OB10G23240, OB10G24160, OB10G24180, OB11G12960, OB11G15460, OB11G15570, OB11G15960, OB11G15970, OB11G15980, OB11G16560, OB11G18800, OB11G19080, OB11G19130, OB11G20130, OB11G20160, OB11G20170, OB11G20200, OB11G20210, OB12G14530, OB12G15310, OB12G16150, OB12G16820, OB12G19120, OB12G21630, OB12G22520,
OB12G24050, OB12G25780, OB12G26290

Protein homeostasis > protein repair (2):
LOC102718578, LOC102702650
